A KEGG organism pathway
Organism: Fusarium pseudograminearum (Eukaryotes > Fungi > Ascomycetes > Sordariomycetes)
Derived from the reference map by orthology, which does not show that the pathway is active here.

## Interactions and regulation (reference wiring, genes placed by orthology)
  Key: -> activation, -| inhibition, => induced expression, =| repressed expression, --- binding, -+- dissociation, ..> indirect effect, -/- lost interaction, ... state change.
  RAS1/FPSE_00865 [KRAS] -> PKAC/FPSE_07713 [PKA]
  PKAC/FPSE_07713 [PKA] -| FPSE_06138 [ULK2]; FPSE_04630 [ATG13] (phosphorylation, indirect effect)
  FPSE_04630 [ATG13] -> FPSE_07633 [ATG9]; FPSE_06138 [ULK2]; FPSE_01747 [ATG17]
  FPSE_06138 [ULK2] -> FPSE_07633 [ATG9]; FPSE_03587 [ATG2] (phosphorylation)
  FPSE_03587 [ATG2] -> FPSE_07633 [ATG9]; FPSE_04817 [WIPI1_2]
  FPSE_07633 [ATG9] --- FPSE_00760 [ATG27]; FPSE_00045 [ATG11]
  FPSE_07633 [ATG9] -> FPSE_04817 [WIPI1_2]
  FPSE_01747 [ATG17] -> FPSE_07633 [ATG9]
  FPSE_11729 [RAPTOR] --- FPSE_05456 [MTOR]
  FPSE_03620 [MLST8] --- FPSE_05456 [MTOR]
  the complex of FPSE_06138 [ULK2] + FPSE_01421 [SNF1] + FPSE_09749 [SAK1] -> FPSE_01421 [SNF1] (phosphorylation)
  FPSE_01421 [SNF1] -> FPSE_06138 [ULK2] (indirect effect)
  FPSE_08278 [ACTR2] group (FPSE_08278 [ACTR2], FPSE_09848 [ACTR3], FPSE_00630 [ARPC5], FPSE_08914 [ARPC4], FPSE_04882 [ARPC3], FPSE_04592 [ARPC1A_B], FPSE_02730 [ARPC2]) -> FPSE_00045 [ATG11]
  FPSE_00122 [SPT]/FPSE_10796 [SPT] -| the complex of FPSE_11729 [RAPTOR] + FPSE_05456 [MTOR] + FPSE_03620 [MLST8]
  the complex of FPSE_11729 [RAPTOR] + FPSE_05456 [MTOR] + FPSE_03620 [MLST8] -> FPSE_02012 [SCH9] (phosphorylation)
  the complex of FPSE_11729 [RAPTOR] + FPSE_05456 [MTOR] + FPSE_03620 [MLST8] -| FPSE_04630 [ATG13] (phosphorylation)
  FPSE_02012 [SCH9] -| MGV1; FPSE_03348 [RIM15]
  MGV1 -| PKAC/FPSE_07713 [PKA] (phosphorylation)
  the complex of FPSE_06531 [EIF2AK4] + FPSE_02580 [EIF2S1] + FPSE_11729 [RAPTOR] + FPSE_05456 [MTOR] + FPSE_03620 [MLST8] -| FPSE_06531 [EIF2AK4] (phosphorylation)
  FPSE_06531 [EIF2AK4] -> FPSE_02580 [EIF2S1] (phosphorylation)
  the complex of FPSE_00842 [IGBP1] + FPSE_11729 [RAPTOR] + FPSE_05456 [MTOR] + FPSE_03620 [MLST8] + FPSE_00826 [PPP2C] -> FPSE_00842 [IGBP1] (phosphorylation)
  FPSE_00842 [IGBP1] -> FPSE_00826 [PPP2C]
  FPSE_00826 [PPP2C] -| FPSE_06138 [ULK2] (dephosphorylation, indirect effect)
  FPSE_04760 [TIPRL] -| FPSE_00842 [IGBP1]
  FPSE_00650 [BECN] --- FPSE_10172 [PIK3C3]
  FPSE_10172 [PIK3C3] -> 1-Phosphatidyl-D-myo-inositol (phosphorylation)
  FPSE_12421 [IPMK] -| 1-Phosphatidyl-1D-myo-inositol 3-phosphate (indirect effect)
  1-Phosphatidyl-1D-myo-inositol 3-phosphate -> FPSE_04817 [WIPI1_2]
  FPSE_07186 [PIK3R4] -> FPSE_10172 [PIK3C3]
  FPSE_03575 [MTMR6_7_8] -> 1-Phosphatidyl-1D-myo-inositol 3-phosphate (dephosphorylation)
  FPSE_11513 [IP6K] -| 1-Phosphatidyl-1D-myo-inositol 3-phosphate (indirect effect)
  FPSE_03647 [ATG7] -> FPSE_09705 [ATG12]; FPSE_01313 [GABARAP]
  FPSE_04590 [ATG10L] -> FPSE_09705 [ATG12]
  FPSE_00504 [ATG5] --- FPSE_09705 [ATG12]
  the complex of FPSE_09705 [ATG12] + FPSE_00504 [ATG5] -> FPSE_01313 [GABARAP] (indirect effect)
  the complex of FPSE_09705 [ATG12] + FPSE_00504 [ATG5] -> FPSE_08212 [ATG3]
  FPSE_08212 [ATG3] -> FPSE_01313 [GABARAP]
  FPSE_07642 [ATG4] -> FPSE_01313 [GABARAP]
  FPSE_07642 [ATG4] -| the complex of Phosphatidylethanolamine + FPSE_01313 [GABARAP]

## Genes
  FPSE_00865: hypothetical protein [K07827]
  RAS1 (FPSE_12069): RAS1 [K07827]
  PKAC (FPSE_00184): PKAC [K04345; EC 2.7.11.11]
  FPSE_07713: hypothetical protein [K04345; EC 2.7.11.11]
  FPSE_09749: hypothetical protein [K21157; EC 2.7.11.1]
  FPSE_01421: hypothetical protein [K12761; EC 2.7.11.1]
  FPSE_06138: hypothetical protein [K08269; EC 2.7.11.1]
  FPSE_04630: hypothetical protein [K08331]
  FPSE_01747: hypothetical protein [K08329]
  FPSE_07633: hypothetical protein [K17907]
  FPSE_03587: hypothetical protein [K17906]
  FPSE_04817: hypothetical protein [K17908]
  FPSE_00760: hypothetical protein [K21141]
  FPSE_00045: hypothetical protein [K08330]
  FPSE_08278: hypothetical protein [K17260]
  FPSE_09848: hypothetical protein [K18584]
  FPSE_04592: hypothetical protein [K05757]
  FPSE_02730: hypothetical protein [K05758]
  FPSE_04882: hypothetical protein [K05756]
  FPSE_08914: hypothetical protein [K05755]
  FPSE_00630: hypothetical protein [K05754]
  FPSE_02012: hypothetical protein [K19800; EC 2.7.11.1]
  MGV1 (FPSE_12362): MGV1 [K04464; EC 2.7.11.24]
  FPSE_00122: hypothetical protein [K00654; EC 2.3.1.50]
  FPSE_10796: hypothetical protein [K00654; EC 2.3.1.50]
  FPSE_11729: hypothetical protein [K07204]
  FPSE_05456: hypothetical protein [K07203; EC 2.7.11.1]
  FPSE_03620: hypothetical protein [K08266]
  FPSE_00842: hypothetical protein [K17606]
  FPSE_00826: hypothetical protein [K04382; EC 3.1.3.16]
  FPSE_04760: hypothetical protein [K17607]
  FPSE_03348: hypothetical protein [K12767; EC 2.7.11.36]
  FPSE_06531: hypothetical protein [K16196; EC 2.7.11.1]
  FPSE_02580: hypothetical protein [K03237]
  FPSE_09306: hypothetical protein [K06655; EC 2.7.11.22]
  FPSE_11553: hypothetical protein [K21197]
  FPSE_01313: hypothetical protein [K08341]
  FPSE_00650: hypothetical protein [K08334]
  FPSE_07186: hypothetical protein [K08333; EC 2.7.11.1]
  FPSE_10172: hypothetical protein [K00914; EC 2.7.1.137]
  FPSE_12421: hypothetical protein [K00915; EC 2.7.1.140, 2.7.1.151]
  FPSE_11513: hypothetical protein [K07756; EC 2.7.4.21]
  FPSE_03575: hypothetical protein [K18083; EC 3.1.3.64, 3.1.3.95]
  FPSE_09705: hypothetical protein [K08336]
  FPSE_03647: hypothetical protein [K08337]
  FPSE_04590: hypothetical protein [K17888]
  FPSE_00504: hypothetical protein [K08339]
  FPSE_08212: hypothetical protein [K08343]
  FPSE_07642: hypothetical protein [K08342; EC 3.4.22.-]
  FPSE_01620: hypothetical protein [K08502]
  FPSE_09856: hypothetical protein [K08493]
  FPSE_05838: hypothetical protein [K08516]
  FPSE_09801: hypothetical protein [K06027; EC 3.6.4.6]
  FPSE_00990: hypothetical protein [K15296]
  FPSE_06538: hypothetical protein [K07897; EC 3.6.5.2]
  FPSE_02699: hypothetical protein [K20195]
  FPSE_07015: hypothetical protein [K20179]
  FPSE_08683: hypothetical protein [K20180]
  FPSE_03537: hypothetical protein [K20181]
  FPSE_11788: hypothetical protein [K20182]
  FPSE_05404: hypothetical protein [K20177]
  FPSE_11659: hypothetical protein [K20178]
  FPSE_10594: hypothetical protein [K20183]
  FPSE_04230: hypothetical protein [K20184]
  FPSE_11935: hypothetical protein [K12479]
  FPSE_08829: hypothetical protein [K01381; EC 3.4.23.25]
  FPSE_06936: hypothetical protein [K01336; EC 3.4.21.48, 3.4.21.-]
  FPSE_07490: hypothetical protein [K01336; EC 3.4.21.48, 3.4.21.-]
  FPSE_10439: hypothetical protein [K01336; EC 3.4.21.48, 3.4.21.-]
  FPSE_08639: hypothetical protein [K17900; EC 3.1.1.3]
  FPSE_01785: hypothetical protein [K06902]
  FPSE_06546: hypothetical protein [K14209]
  FPSE_08573: hypothetical protein [K14209]

This pathway is Autophagy - yeast - Fusarium pseudograminearum.
KEGG pathway fpu04138
Class: Cellular Processes > Transport and catabolism
